Pathway: Glycolysis / Gluconeogenesis - Mariniplasma anaerobium
KEGG pathway manr00010
Organism: Mariniplasma anaerobium (Prokaryotes > Bacteria > Mycoplasmatota > Mariniplasma)
The steps and any description are KEGG's general ones. This genome's genes are matched to them by orthology.
Class: Metabolism > Carbohydrate metabolism

Glycolysis is the process of converting glucose into pyruvate and generating small amounts of ATP (energy) and NADH (reducing power). It is a central pathway that produces important precursor metabolites: six-carbon compounds of glucose-6P and fructose-6P and three-carbon compounds of glycerone-P, glyceraldehyde-3P, glycerate-3P, phosphoenolpyruvate, and pyruvate. Acetyl-CoA, another important precursor metabolite, is produced by oxidative decarboxylation of pyruvate. When the enzyme genes of this pathway are examined in completely sequenced genomes, the reaction steps of three-carbon compounds from glycerone-P to pyruvate form a conserved core module, which is found in almost all organisms and which sometimes contains operon structures in bacterial genomes. Gluconeogenesis is a synthesis pathway of glucose from noncarbohydrate precursors. It is essentially a reversal of glycolysis with minor variations of alternative paths.

Glycolysis (Embden-Meyerhof pathway), glucose => pyruvate (module M00001, complete in this genome):
1) alpha-D-Glucose => alpha-D-Glucose 6-phosphate. ATP + alpha-D-Glucose <=> ADP + alpha-D-Glucose 6-phosphate (R01786, EC 2.7.1.2). Catalysed by glucokinase: glcK (MPAN_002190).
2) alpha-D-Glucose 6-phosphate <=> D-Fructose 6-phosphate (R13199, EC 5.3.1.9). Catalysed by glucose-6-phosphate isomerase: pgi (MPAN_000430).
3) D-Fructose 6-phosphate => D-Fructose 1,6-bisphosphate. ATP + D-Fructose 6-phosphate <=> ADP + D-Fructose 1,6-bisphosphate (R00756, EC 2.7.1.11). Catalysed by 6-phosphofructokinase 1: pfkA (MPAN_003970); ATP-dependent phosphofructokinase / diphosphate-dependent phosphofructokinase: pfp (MPAN_003960).
4) D-Fructose 1,6-bisphosphate <=> Glycerone phosphate + D-Glyceraldehyde 3-phosphate (R01068, EC 4.1.2.13). Catalysed by fructose-bisphosphate aldolase, class II: MPAN_017410.
5) Glycerone phosphate <=> D-Glyceraldehyde 3-phosphate. D-Glyceraldehyde 3-phosphate <=> Glycerone phosphate (R01015, EC 5.3.1.1). Catalysed by triosephosphate isomerase (TIM): tpiA (MPAN_014590).
6) D-Glyceraldehyde 3-phosphate <=> 3-Phospho-D-glyceroyl phosphate. D-Glyceraldehyde 3-phosphate + Orthophosphate + NAD+ <=> 3-Phospho-D-glyceroyl phosphate + NADH + H+ (R01061, EC 1.2.1.12). Catalysed by glyceraldehyde 3-phosphate dehydrogenase (phosphorylating): MPAN_014340.
7) 3-Phospho-D-glyceroyl phosphate <=> 3-Phospho-D-glycerate. ATP + 3-Phospho-D-glycerate <=> ADP + 3-Phospho-D-glyceroyl phosphate (R01512, EC 2.7.2.3). Catalysed by phosphoglycerate kinase: pgk (MPAN_014620).
8) 3-Phospho-D-glycerate <=> 2-Phospho-D-glycerate. 2-Phospho-D-glycerate <=> 3-Phospho-D-glycerate (R01518, EC 5.4.2.12). Catalysed by 2,3-bisphosphoglycerate-independent phosphoglycerate mutase: gpmI (MPAN_005100).
9) 2-Phospho-D-glycerate <=> Phosphoenolpyruvate. 2-Phospho-D-glycerate <=> Phosphoenolpyruvate + H2O (R00658, EC 4.2.1.11). Catalysed by enolase 1/2/3: eno (MPAN_005130).
10) Phosphoenolpyruvate => Pyruvate. ATP + Pyruvate <=> ADP + Phosphoenolpyruvate (R00200, EC 2.7.1.40). Catalysed by pyruvate kinase: MPAN_013960.

Pyruvate oxidation, pyruvate => acetyl-CoA (module M00307, complete in this genome):
1) Pyruvate + Thiamin diphosphate => 2-(alpha-Hydroxyethyl)thiamine diphosphate. Pyruvate + Thiamin diphosphate <=> 2-(alpha-Hydroxyethyl)thiamine diphosphate + CO2 (R00014, EC 1.2.4.1). Catalysed by pyruvate dehydrogenase E1 component subunit alpha: pdhA (MPAN_016500); pyruvate dehydrogenase E1 component subunit beta: MPAN_016490.
2) 2-(alpha-Hydroxyethyl)thiamine diphosphate + Enzyme N6-(lipoyl)lysine <=> [Dihydrolipoyllysine-residue acetyltransferase] S-acetyldihydrolipoyllysine + Thiamin diphosphate (R03270, EC 1.2.4.1). Catalysed by pyruvate dehydrogenase E1 component subunit alpha: pdhA; pyruvate dehydrogenase E1 component subunit beta: MPAN_016490.
3) [Dihydrolipoyllysine-residue acetyltransferase] S-acetyldihydrolipoyllysine <=> Acetyl-CoA + Enzyme N6-(dihydrolipoyl)lysine. Acetyl-CoA + Enzyme N6-(dihydrolipoyl)lysine <=> CoA + [Dihydrolipoyllysine-residue acetyltransferase] S-acetyldihydrolipoyllysine (R02569, EC 2.3.1.12). Catalysed by pyruvate dehydrogenase E2 component (dihydrolipoyllysine-residue acetyltransferase): pdhC (MPAN_016480).
* Alternative to steps 1-3: Pyruvate => Acetyl-CoA. Pyruvate + CoA + NAD+ <=> Acetyl-CoA + CO2 + NADH + H+ (R00209, EC 1.2.1.104). Catalysed by pyruvate dehydrogenase E1 component subunit alpha: pdhA; pyruvate dehydrogenase E1 component subunit beta: MPAN_016490; dihydrolipoyl dehydrogenase: MPAN_016470; pyruvate dehydrogenase E2 component (dihydrolipoyllysine-residue acetyltransferase): pdhC. Alternatively: 2 Reduced ferredoxin + Acetyl-CoA + CO2 + 2 H+ <=> 2 Oxidized ferredoxin + Pyruvate + CoA (R01196, EC 1.2.7.1, 1.2.7.11). Catalysed by 2-oxoglutarate/2-oxoacid ferredoxin oxidoreductase subunit alpha: MPAN_013630; 2-oxoglutarate/2-oxoacid ferredoxin oxidoreductase subunit beta: MPAN_013620; pyruvate-ferredoxin/flavodoxin oxidoreductase: MPAN_014820. Alternatively: Pyruvate + CoA + Oxidized flavodoxin <=> Acetyl-CoA + CO2 + Reduced flavodoxin (R10866, EC 1.2.8.1). Catalysed by pyruvate-ferredoxin/flavodoxin oxidoreductase: MPAN_014820.
4) Enzyme N6-(dihydrolipoyl)lysine <=> Enzyme N6-(lipoyl)lysine. Enzyme N6-(dihydrolipoyl)lysine + NAD+ <=> Enzyme N6-(lipoyl)lysine + NADH + H+ (R07618, EC 1.8.1.4). Catalysed by dihydrolipoyl dehydrogenase: MPAN_016470.

Gluconeogenesis, oxaloacetate => fructose-6P (module M00003, partly present):
1) Oxaloacetate => Phosphoenolpyruvate. GTP + Oxaloacetate <=> GDP + Phosphoenolpyruvate + CO2 (R00431, EC 4.1.1.32). Catalysed by phosphoenolpyruvate carboxykinase (GTP): pckG (MPAN_011460). Alternatively: ITP + Oxaloacetate <=> IDP + Phosphoenolpyruvate + CO2 (R00726, EC 4.1.1.32). Catalysed by phosphoenolpyruvate carboxykinase (GTP): pckG.
2) Phosphoenolpyruvate <=> 2-Phospho-D-glycerate. Reaction R00658 (eno), as in step 9 of module M00001.
3) 2-Phospho-D-glycerate <=> 3-Phospho-D-glycerate. Reaction R01518 (gpmI), as in step 8 of module M00001.
4) 3-Phospho-D-glycerate <=> 3-Phospho-D-glyceroyl phosphate. Reaction R01512 (pgk), as in step 7 of module M00001.
5) 3-Phospho-D-glyceroyl phosphate <=> D-Glyceraldehyde 3-phosphate. Reaction R01061 (MPAN_014340), as in step 6 of module M00001.
6) D-Glyceraldehyde 3-phosphate <=> Glycerone phosphate. Reaction R01015 (tpiA), as in step 5 of module M00001.
7) Glycerone phosphate + D-Glyceraldehyde 3-phosphate <=> D-Fructose 1,6-bisphosphate. Reaction R01068 (MPAN_017410), as in step 4 of module M00001.
8) D-Fructose 1,6-bisphosphate => D-Fructose 6-phosphate. Reaction R00762. No gene is listed for this step.

Further reactions:
* alpha-D-Glucose <=> beta-D-Glucose (R01602, EC 5.1.3.3). Catalysed by aldose 1-epimerase: MPAN_008240.
* beta-D-Glucose => beta-D-Glucose 6-phosphate. ATP + beta-D-Glucose <=> ADP + beta-D-Glucose 6-phosphate (R01600, EC 2.7.1.2). Catalysed by glucokinase: glcK.
* alpha-D-Glucose 6-phosphate <=> beta-D-Glucose 6-phosphate (R02739, EC 5.3.1.9). Catalysed by glucose-6-phosphate isomerase: pgi.
* alpha-D-Glucose 6-phosphate <=> beta-D-Fructose 6-phosphate (R02740, EC 5.3.1.9). Catalysed by glucose-6-phosphate isomerase: pgi.
* D-Fructose 6-phosphate <=> D-Fructose 1,6-bisphosphate. Diphosphate + D-Fructose 6-phosphate <=> Orthophosphate + D-Fructose 1,6-bisphosphate (R00764, EC 2.7.1.90). Catalysed by ATP-dependent phosphofructokinase / diphosphate-dependent phosphofructokinase: pfp.
* Pyruvate <=> Phosphoenolpyruvate. ATP + Pyruvate + Orthophosphate <=> AMP + Phosphoenolpyruvate + Diphosphate (R00206, EC 2.7.9.1). Catalysed by pyruvate, orthophosphate dikinase: ppdK (MPAN_003980).
* (S)-Lactate <=> Pyruvate. (S)-Lactate + NAD+ <=> Pyruvate + NADH + H+ (R00703, EC 1.1.1.27). Catalysed by L-lactate dehydrogenase: ldh2 (MPAN_007900).
* D-Glucose 1-phosphate <=> alpha-D-Glucose 6-phosphate (R00959, EC 5.4.2.2). Catalysed by phosphoglucomutase: pgcA (MPAN_009300).
* D-Glucose => alpha-D-Glucose 6-phosphate. Protein N(pi)-phospho-L-histidine + D-Glucose <=> Protein histidine + alpha-D-Glucose 6-phosphate (R02738, EC 2.7.1.199). Catalysed by sugar PTS system EIIA component: MPAN_005010.
* Salicin => Salicin 6-phosphate. Protein N(pi)-phospho-L-histidine + Salicin <=> Protein histidine + Salicin 6-phosphate (R04394, EC 2.7.1.-). Catalysed by sugar PTS system EIIA component: MPAN_005010.
* Arbutin => Arbutin 6-phosphate. Protein N(pi)-phospho-L-histidine + Arbutin <=> Protein histidine + Arbutin 6-phosphate (R05132, EC 2.7.1.-). Catalysed by sugar PTS system EIIA component: MPAN_005010.

Compounds on the reference map, across all species:
Pyruvate; Acetyl-CoA; D-Glucose; Acetate; Oxaloacetate; Thiamin diphosphate; Phosphoenolpyruvate; Acetaldehyde; D-Fructose 6-phosphate; D-Glucose 1-phosphate; Glycerone phosphate; D-Glyceraldehyde 3-phosphate; (S)-Lactate; 3-Phospho-D-glycerate; beta-D-Glucose; 3-Phospho-D-glyceroyl phosphate; alpha-D-Glucose; D-Fructose 1,6-bisphosphate; Ethanol; 2-Phospho-D-glycerate; alpha-D-Glucose 6-phosphate; 2,3-Bisphospho-D-glycerate; beta-D-Glucose 6-phosphate; Salicin; 2-(alpha-Hydroxyethyl)thiamine diphosphate; Arbutin; Arbutin 6-phosphate; Salicin 6-phosphate; Enzyme N6-(lipoyl)lysine; Enzyme N6-(dihydrolipoyl)lysine; [Dihydrolipoyllysine-residue acetyltransferase] S-acetyldihydrolipoyllysine

Modules complete in this genome:
* Glycolysis, core module involving three-carbon compounds (M00002)
* Glycolysis (Embden-Meyerhof pathway), glucose => pyruvate (M00001)
* Pyruvate oxidation, pyruvate => acetyl-CoA (M00307)

Related pathways:
* Citrate cycle (TCA cycle); Pentose phosphate pathway; Starch and sucrose metabolism; Pyruvate metabolism; Propanoate metabolism; Carbon fixation by Calvin cycle
